TCA cycle (plant)

Organism: Digitaria exilis
Source: Plant Reactome R-DEX-1119533; GO: tricarboxylic acid cycle (GO:0006099)

Inferred computationally, by protein orthology, from the curated rice pathway; names of forms and residue numbers follow that pathway's proteins.

Parent pathway: Generation of precursor metabolites and energy

Steps in order, forming a cycle whose starting point here is arbitrary:

Reaction 1: oxaloacetate + acetyl-CoA + H2O => citrate + CoA-SH
Equation: OA + Ac-CoA + H2O -> CIT + CoA-SH
Takes place in: mitochondrial matrix
Catalyst: Homologues of citrate synthase (LOC_OS02G10070.1), obsolete citrate (Si)-synthase activity (EC 2.3.3.1)
Where:
  OA = oxaloacetate(2-)
  Ac-CoA = acetyl-CoA(4-)
  CIT = citrate(3-)
  CoA-SH = coenzyme A(4-)
  Homologues of citrate synthase (LOC_OS02G10070.1) = any of Dexi1A01G0007640, Dexi1B01G0007470
Follows, from another pathway: pyruvate + CoA-SH + NAD+ => acetyl-CoA + CO2 + NADH + H+ (in Mitochondrial pyruvate metabolism)
Leads to: step 2

Reaction 2: citrate <=> isocitrate
Equation: CIT -> ISCIT
Takes place in: mitochondrial matrix
Catalyst: ACO, aconitate hydratase activity (EC 4.2.1.3)
Where:
  ISCIT = D-threo-isocitrate(3-)
  ACO = any of Homologues of aconitate hydratase 1 (LOC_OS08G09200.1), Dexi9B01G0047200
  Homologues of aconitate hydratase 1 (LOC_OS08G09200.1) = any of Dexi6A01G0006390, Dexi6B01G0005830
Leads to: step 3

Reaction 3: isocitrate + NAD+ => 2-oxoglutarate + CO2 + NADH + H+
Equation: ISCIT + NAD+ -> 2OG + CO2 + NADH + H+
Takes place in: mitochondrial matrix
Catalyst: IDH (NAD) complex, isocitrate dehydrogenase (NAD+) activity (EC 1.1.1.41)
Where:
  2OG = 2-oxoglutarate(2-)
  IDH (NAD) complex = complex of Isocitrate dehydrogenase (NAD) regulatory subunit, Homologues of IDH (NAD) c (LOC_OS01G16900.1)
  Isocitrate dehydrogenase (NAD) regulatory subunit = any of Dexi1B01G0017860, Homologues of IDH (NAD) r2 (LOC_OS04G40310.1
  Homologues of IDH (NAD) r2 (LOC_OS04G40310.1 = any of Dexi7A01G0009950, Dexi7B01G0010850
  Homologues of IDH (NAD) c (LOC_OS01G16900.1) = any of Dexi5A01G0012900, Dexi5B01G0013150
Leads to: step 4

Reaction 4: 2-oxoglutarate + coA-SH + NAD+ => succinyl-CoA + CO2 + NADH + H+
Equation: 2OG + CoA-SH + NAD+ -> SUCC-CoA + CO2 + NADH + H+
Takes place in: mitochondrial matrix
Catalyst: OGDH complex, obsolete oxoglutarate dehydrogenase (NAD+) activity (EC 1.2.1.105)
Where:
  SUCC-CoA = succinyl-CoA(5-)
  OGDH complex = complex of Homologues of 2-oxoglutarate dehydrogenase E1 component putative 2, Homologues of 2-oxoglutarate dehydrogenase E2 component putative, Homologues of LPDE3-1 (LOC_OS01G22520.1)
  Homologues of 2-oxoglutarate dehydrogenase E1 component putative 2 = any of Dexi2B01G0036680, Dexi2A01G0037660
  Homologues of 2-oxoglutarate dehydrogenase E2 component putative = any of Dexi7B01G0005760, Dexi7A01G0004890
  Homologues of LPDE3-1 (LOC_OS01G22520.1) = any of LPDE3-1 (LOC_OS01G22520.1) (Dexi5B01G0015100), LPDE3-1 (LOC_OS01G22520.1) (Dexi5A01G0014940), LPDE3-1 (LOC_OS01G22520.1) (DexiUA01G0026490)
Leads to: step 5

Reaction 5: succinyl-CoA + ADP + orthophosphate => succinate + ATP + CoA-SH
Equation: SUCC-CoA + ADP + Pi -> SUCCA + ATP + CoA-SH
Takes place in: mitochondrial matrix
Catalyst: SCS dimer, succinate-CoA ligase (ADP-forming) activity (EC 6.2.1.5)
Where:
  SUCCA = succinate(2-)
  SCS dimer = complex of Homologues of SCS alpha (LOC_OS07G38970.1), Homologues of SCS beta (LOC_OS02G40830.1)
  Homologues of SCS alpha (LOC_OS07G38970.1) = any of Dexi2B01G0030090, Dexi2A01G0031220
  Homologues of SCS beta (LOC_OS02G40830.1) = any of Dexi1B01G0019410, Dexi1A01G0020760
Leads to: step 6

Reaction 6: succinate + ubiquinone => fumarate + ubiquinol
Equation: SUCCA [mitochondrial matrix] + CoQ [mitochondrial inner membrane] -> FUMA [mitochondrial matrix] + QH2 [mitochondrial inner membrane]
Catalyst: SDH complex [mitochondrial inner membrane], succinate dehydrogenase (quinone) activity (EC 1.3.5.1)
Where:
  CoQ = coenzyme Q10
  FUMA = fumarate(2-)
  QH2 = ubiquinol
  SDH complex = complex of Homologues of SDH1 (LOC_OS07G04240.1), SDH2 subunits, Ghost homologue of SDH3 subunits, Homologues of SDH4 (LOC_Os01g70980)
  Homologues of SDH1 (LOC_OS07G04240.1) = any of Dexi6B01G0001010, Dexi4A01G0000730
  SDH2 subunits = any of Homologues of SDH2-1 (LOC_OS08G02640.1), Dexi2A01G0016210
  Homologues of SDH2-1 (LOC_OS08G02640.1) = any of Dexi6B01G0001970, Dexi6A01G0002130
  Homologues of SDH4 (LOC_Os01g70980) = any of Dexi5A01G0038050, Dexi5B01G0037910
Leads to: step 7

Reaction 7: fumarate + H2O <=> malate
Equation: FUMA + H2O -> MAL
Takes place in: mitochondrial matrix
Catalyst: Dexi9A01G0036420, fumarate hydratase activity (EC 4.2.1.2)
Where:
  MAL = (S)-malate(2-)
Leads to: step 8, step 9

Reaction 8: malate + NAD+ <=> oxaloacetate + NADH + H+
Equation: MAL + NAD+ -> OA + NADH + H+
Takes place in: mitochondrial matrix
Catalyst: MDH, L-malate dehydrogenase (NAD+) activity (EC 1.1.1.37)
Where:
  MDH = any of Homologues of MDH1 (LOC_OS01G46070.1), Homologues of MDH2 (LOC_OS05G49880.1)
  Homologues of MDH1 (LOC_OS01G46070.1) = any of Dexi5B01G0021890, Dexi5A01G0021840
  Homologues of MDH2 (LOC_OS05G49880.1) = any of Dexi3A01G0015850, Dexi3B01G0016160
Leads to: step 1

Reaction 9: MAL [mitochondrial matrix]->PYR [mitochondrial matrix]
Equation: MAL + NAD+ -> PYR + NADH + H+ + CO2
Takes place in: mitochondrial matrix
Catalyst: Malate dehydrogenase (decarboxylating), malate dehydrogenase (decarboxylating) (NAD+) activity (EC 1.1.1.39)
Where:
  PYR = pyruvate
  Malate dehydrogenase (decarboxylating) = any of Homologues of Malate dehydrogenase (decarboxylating) (LOC_Os10g35960), Homologues of Malate dehydrogenase (decarboxylating) (LOC_Os07g31380)
  Homologues of Malate dehydrogenase (decarboxylating) (LOC_Os10g35960) = any of Dexi9A01G0018980, Dexi9B01G0018500
  Homologues of Malate dehydrogenase (decarboxylating) (LOC_Os07g31380) = any of Dexi2A01G0027350, Dexi2B01G0025980

Participating genes (37): Dexi1A01G0007640, Dexi1A01G0020760, Dexi1B01G0007470, Dexi1B01G0017860, Dexi1B01G0019410, Dexi2A01G0016210, Dexi2A01G0027350, Dexi2A01G0031220, Dexi2A01G0037660, Dexi2B01G0025980, Dexi2B01G0030090, Dexi2B01G0036680, Dexi3A01G0015850, Dexi3B01G0016160, Dexi4A01G0000730, Dexi5A01G0012900, Dexi5A01G0014940, Dexi5A01G0021840, Dexi5A01G0038050, Dexi5B01G0013150, Dexi5B01G0015100, Dexi5B01G0021890, Dexi5B01G0037910, Dexi6A01G0002130, Dexi6A01G0006390, Dexi6B01G0001010, Dexi6B01G0001970, Dexi6B01G0005830, Dexi7A01G0004890, Dexi7A01G0009950, Dexi7B01G0005760, Dexi7B01G0010850, Dexi9A01G0018980, Dexi9A01G0036420, Dexi9B01G0018500, Dexi9B01G0047200, DexiUA01G0026490